# Inositol phosphate metabolism - Penicillium rubens
KEGG pathway pcs00562
Organism: Penicillium rubens (Eukaryotes > Fungi > Ascomycetes > Eurotiomycetes)
Projected from a reference pathway through KEGG orthologs, so not all of it need apply to this organism.
Class: Metabolism > Carbohydrate metabolism

Inositol phosphate metabolism, PI=> PIP2 => Ins(1,4,5)P3 => Ins(1,3,4,5)P4 (module M00130, partly present)
Step 1: 1-Phosphatidyl-D-myo-inositol => 1-Phosphatidyl-1D-myo-inositol 4-phosphate. ATP + 1-Phosphatidyl-D-myo-inositol <=> ADP + 1-Phosphatidyl-1D-myo-inositol 4-phosphate (R03361, EC 2.7.1.67). Catalysed by phosphatidylinositol 4-kinase A: N7525_009308; phosphatidylinositol 4-kinase type 2: N7525_001422.
Step 2: 1-Phosphatidyl-1D-myo-inositol 4-phosphate => 1-Phosphatidyl-D-myo-inositol 4,5-bisphosphate. ATP + 1-Phosphatidyl-1D-myo-inositol 4-phosphate <=> ADP + 1-Phosphatidyl-D-myo-inositol 4,5-bisphosphate (R03469, EC 2.7.1.68). Catalysed by 1-phosphatidylinositol-4-phosphate 5-kinase: N7525_009217.
Step 3: 1-Phosphatidyl-D-myo-inositol 4,5-bisphosphate => D-myo-Inositol 1,4,5-trisphosphate. 1-Phosphatidyl-D-myo-inositol 4,5-bisphosphate + H2O <=> D-myo-Inositol 1,4,5-trisphosphate + 1,2-Diacyl-sn-glycerol (R03435, EC 3.1.4.11). Catalysed by phosphatidylinositol phospholipase C, delta: N7525_002957.
Step 4: D-myo-Inositol 1,4,5-trisphosphate => 1D-myo-Inositol 1,3,4,5-tetrakisphosphate. Reaction R03433. No gene is listed for this step.

Further reactions
- 1D-myo-Inositol 3-phosphate => myo-Inositol. 1D-myo-Inositol 3-phosphate + H2O <=> myo-Inositol + Orthophosphate (R01187, EC 3.1.3.25). Catalysed by myo-inositol-1(or 4)-monophosphatase: N7525_000077, N7525_003332.
- 1D-myo-Inositol 1,3,4,6-tetrakisphosphate => 1D-myo-Inositol 1,3,4,5,6-pentakisphosphate. ATP + 1D-myo-Inositol 1,3,4,6-tetrakisphosphate <=> ADP + 1D-myo-Inositol 1,3,4,5,6-pentakisphosphate (R03478, EC 2.7.1.140). Catalysed by inositol-polyphosphate multikinase: N7525_007103.
- 1D-myo-Inositol 1,3,4,5,6-pentakisphosphate => Phytic acid. Phytic acid + ADP <=> 1D-myo-Inositol 1,3,4,5,6-pentakisphosphate + ATP (R05202, EC 2.7.1.158). Catalysed by inositol-pentakisphosphate 2-kinase: N7525_005141.
- 1-Phosphatidyl-D-myo-inositol => Inositol 1-phosphate. 1-Phosphatidyl-D-myo-inositol + H2O <=> Inositol 1-phosphate + 1,2-Diacyl-sn-glycerol (R03332, EC 3.1.4.11, 3.1.4.3, 4.6.1.13). Catalysed by phospholipase C: N7525_000015, N7525_003685, N7525_010085, N7525_010309; 1-phosphatidylinositol phosphodiesterase: N7525_005706; phosphatidylinositol phospholipase C, delta: N7525_002957.
- Inositol 1-phosphate => myo-Inositol. Inositol 1-phosphate + H2O <=> myo-Inositol + Orthophosphate (R01185, EC 3.1.3.25). Catalysed by myo-inositol-1(or 4)-monophosphatase: N7525_000077, N7525_003332.
- myo-Inositol <=> 2,4,6/3,5-Pentahydroxycyclohexanone. myo-Inositol + NAD+ <=> 2,4,6/3,5-Pentahydroxycyclohexanone + NADH + H+ (R01183, EC 1.1.1.18). Catalysed by myo-inositol 2-dehydrogenase / D-chiro-inositol 1-dehydrogenase: N7525_000310, N7525_004333, N7525_007243.
- 3-Oxopropanoate => Acetyl-CoA. 3-Oxopropanoate + CoA + NAD+ <=> Acetyl-CoA + CO2 + NADH + H+ (R00705, EC 1.2.1.18, 1.2.1.27). Catalysed by malonate-semialdehyde dehydrogenase (acetylating) / methylmalonate-semialdehyde dehydrogenase: N7525_005922, N7525_009537, N7525_010745.
- 3-Oxopropanoate => Acetyl-CoA. 3-Oxopropanoate + CoA + NADP+ <=> Acetyl-CoA + CO2 + NADPH + H+ (R00706, EC 1.2.1.18). Catalysed by malonate-semialdehyde dehydrogenase (acetylating) / methylmalonate-semialdehyde dehydrogenase: N7525_005922, N7525_009537, N7525_010745.
- Glycerone phosphate => D-Glyceraldehyde 3-phosphate. D-Glyceraldehyde 3-phosphate <=> Glycerone phosphate (R01015, EC 5.3.1.1). Catalysed by triosephosphate isomerase (TIM): N7525_004232, N7525_006850.
- myo-Inositol => D-Glucuronate. myo-Inositol + Oxygen <=> D-Glucuronate + H2O (R01184, EC 1.13.99.1). Catalysed by inositol oxygenase: N7525_004332.
- myo-Inositol => 1-Phosphatidyl-D-myo-inositol. CDP-diacylglycerol + myo-Inositol <=> CMP + 1-Phosphatidyl-D-myo-inositol (R01802, EC 2.7.8.11). Catalysed by CDP-diacylglycerol--inositol 3-phosphatidyltransferase: N7525_010327.
- 1-Phosphatidyl-D-myo-inositol => 1-Phosphatidyl-1D-myo-inositol 3-phosphate. ATP + 1-Phosphatidyl-D-myo-inositol <=> ADP + 1-Phosphatidyl-1D-myo-inositol 3-phosphate (R03362, EC 2.7.1.137). Catalysed by phosphatidylinositol 3-kinase: N7525_008464.
- 1-Phosphatidyl-D-myo-inositol 4,5-bisphosphate => 1-Phosphatidyl-1D-myo-inositol 4-phosphate. 1-Phosphatidyl-D-myo-inositol 4,5-bisphosphate + H2O <=> 1-Phosphatidyl-1D-myo-inositol 4-phosphate + Orthophosphate (R04404, EC 3.1.3.36). Catalysed by inositol polyphosphate 5-phosphatase INPP5B/F: N7525_004818; synaptojanin: N7525_009300.
- 1-Phosphatidyl-1D-myo-inositol 3-phosphate => 1-Phosphatidyl-1D-myo-inositol 3,5-bisphosphate. ATP + 1-Phosphatidyl-1D-myo-inositol 3-phosphate <=> ADP + 1-Phosphatidyl-1D-myo-inositol 3,5-bisphosphate (R05802, EC 2.7.1.150). Catalysed by 1-phosphatidylinositol-3-phosphate 5-kinase: N7525_000409.
- 1-Phosphatidyl-1D-myo-inositol 3,5-bisphosphate => 1-Phosphatidyl-1D-myo-inositol 5-phosphate. 1-Phosphatidyl-1D-myo-inositol 3,5-bisphosphate + H2O <=> 1-Phosphatidyl-1D-myo-inositol 5-phosphate + Orthophosphate (R10928, EC 3.1.3.95). Catalysed by myotubularin-related protein 6/7/8: N7525_000776.
- Phosphatidylinositol-3,4,5-trisphosphate => 1-Phosphatidyl-1D-myo-inositol 3,4-bisphosphate. Phosphatidylinositol-3,4,5-trisphosphate + H2O <=> 1-Phosphatidyl-1D-myo-inositol 3,4-bisphosphate + Orthophosphate (R09827, EC 3.1.3.36). Catalysed by inositol polyphosphate 5-phosphatase INPP5B/F: N7525_004818; synaptojanin: N7525_009300.
- myo-Inositol 4-phosphate => myo-Inositol. myo-Inositol 4-phosphate + H2O <=> myo-Inositol + Orthophosphate (R01186, EC 3.1.3.25). Catalysed by myo-inositol-1(or 4)-monophosphatase: N7525_000077, N7525_003332.
- D-myo-Inositol 1,4,5-trisphosphate => 1D-myo-Inositol 1,4,5,6-tetrakisphosphate. ATP + D-myo-Inositol 1,4,5-trisphosphate <=> ADP + 1D-myo-Inositol 1,4,5,6-tetrakisphosphate (R05800, EC 2.7.1.151). Catalysed by inositol-polyphosphate multikinase: N7525_007103.
- 1D-myo-Inositol 1,4,5,6-tetrakisphosphate => 1D-myo-Inositol 1,3,4,5,6-pentakisphosphate. ATP + 1D-myo-Inositol 1,4,5,6-tetrakisphosphate <=> ADP + 1D-myo-Inositol 1,3,4,5,6-pentakisphosphate (R05801, EC 2.7.1.151). Catalysed by inositol-polyphosphate multikinase: N7525_007103.
- Phytic acid => D-myo-Inositol 1,2,4,5,6-pentakisphosphate. Phytic acid + H2O <=> D-myo-Inositol 1,2,4,5,6-pentakisphosphate + Orthophosphate (R03371, EC 3.1.3.8). Catalysed by 3-phytase: N7525_005079.
- Phytic acid => 1-Diphosinositol pentakisphosphate. ATP + Phytic acid <=> ADP + 1-Diphosinositol pentakisphosphate (R05799, EC 2.7.4.24). Catalysed by inositol-hexakisphosphate/diphosphoinositol-pentakisphosphate 1-kinase: N7525_000081.
- 1-Diphosinositol pentakisphosphate => 1D-myo-Inositol 1,5-bis(diphosphate) 2,3,4,6-tetrakisphosphate. ATP + 1-Diphosinositol pentakisphosphate <=> ADP + 1D-myo-Inositol 1,5-bis(diphosphate) 2,3,4,6-tetrakisphosphate (R10548, EC 2.7.4.21). Catalysed by inositol-hexakisphosphate 5-kinase: N7525_007259.
- Phytic acid => 5-PP-InsP5. ATP + Phytic acid <=> ADP + 5-PP-InsP5 (R09087, EC 2.7.4.21). Catalysed by inositol-hexakisphosphate 5-kinase: N7525_007259.
- 5-PP-InsP5 => 1D-myo-Inositol 1,5-bis(diphosphate) 2,3,4,6-tetrakisphosphate. ATP + 5-PP-InsP5 <=> ADP + 1D-myo-Inositol 1,5-bis(diphosphate) 2,3,4,6-tetrakisphosphate (R08964, EC 2.7.4.24). Catalysed by inositol-hexakisphosphate/diphosphoinositol-pentakisphosphate 1-kinase: N7525_000081.
- D-Glucose 6-phosphate <=> 1D-myo-Inositol 3-phosphate (R07324, EC 5.5.1.4). Catalysed by myo-inositol-1-phosphate synthase: N7525_003896.
- 1D-chiro-Inositol <=> 1-Keto-D-chiro-inositol. 1D-chiro-Inositol + NAD+ <=> 1-Keto-D-chiro-inositol + NADH + H+ (R09951, EC 1.1.1.369). Catalysed by myo-inositol 2-dehydrogenase / D-chiro-inositol 1-dehydrogenase: N7525_000310, N7525_004333, N7525_007243.
